# Methane metabolism - Ruminococcus sp. SR1/5
KEGG pathway rum00680
Organism: Ruminococcus sp. SR1/5 (Prokaryotes > Bacteria > Clostridia > Ruminococcus)
Genes are placed on KEGG's reference pathway by orthology. The organism may not use every step.
Only part of this genome's gene assignments is listed here.
Class: Metabolism > Energy metabolism

Methane is metabolized principally by methanotrophs and methanogens in the global carbon cycle. Methanotrophs consume methane as the only source of carbon, while methanogens produce methane as a metabolic byproduct. Methylotrophs, which are microorganisms that can obtain energy for growth by oxidizing one-carbon compounds, such as methanol and methane, are situated between methanotrophs and methanogens. Methanogens can obtain energy for growth by converting a limited number of substrates to methane under anaerobic conditions. Three types of methanogenic pathways are known: CO2 to methane, methanol to methane, and acetate to methane. Methanogens use 2-mercaptoethanesulfonate (CoM; coenzyme M) as the terminal methyl carrier in methanogenesis and have four enzymes for CoM biosynthesis. Coenzyme B-Coenzyme M heterodisulfide reductase (Hdr), requiring for the final reaction steps of methanogenic pathway, is divided into two types: cytoplasmic HdrABC in most methanogens and membrane-bound HdrED in Methanosarcina species. In methanotrophs and methyltrophs methane is oxidized to form formaldehyde, which is at the diverging point for further oxidation to CO2 for energy source and assimilation for biosynthesis. There are three pathways that convert formaldehyde to C2 or C3 compounds: serine pathway, ribulose monophosphate pathway, and xylulose monophosphate pathway. The first two pathways are found in prokaryotes and the third is found in yeast. As a special case of methylotrophs, various amines can be used as carbon sources in trimethylamine metabolism.

Serine biosynthesis, glycerate-3P => serine (module M00020, complete in this genome):
(1) 3-Phospho-D-glycerate => 3-Phosphonooxypyruvate. 3-Phospho-D-glycerate + NAD+ <=> 3-Phosphonooxypyruvate + NADH + H+ (R01513, EC 1.1.1.95). Catalysed by D-3-phosphoglycerate dehydrogenase / 2-oxoglutarate reductase: CK1_35880.
(2) 3-Phosphonooxypyruvate => O-Phospho-L-serine. O-Phospho-L-serine + 2-Oxoglutarate <=> 3-Phosphonooxypyruvate + L-Glutamate (R04173, EC 2.6.1.52). Catalysed by phosphoserine aminotransferase: CK1_35900.
(3) O-Phospho-L-serine => L-Serine. O-Phospho-L-serine + H2O <=> L-Serine + Orthophosphate (R00582, EC 3.1.3.3). Catalysed by phosphoserine / homoserine phosphotransferase: CK1_05320.

Formaldehyde assimilation, ribulose monophosphate pathway (module M00345, partly present):
(1) D-Ribulose 5-phosphate + Formaldehyde => D-arabino-Hex-3-ulose 6-phosphate. Reaction R05338.
(2) D-arabino-Hex-3-ulose 6-phosphate => D-Fructose 6-phosphate. Reaction R05339.
(3) D-Fructose 6-phosphate => D-Fructose 1,6-bisphosphate. ATP + D-Fructose 6-phosphate <=> ADP + D-Fructose 1,6-bisphosphate (R00756, EC 2.7.1.11). Catalysed by 6-phosphofructokinase 1: CK1_30390; ATP-dependent phosphofructokinase / diphosphate-dependent phosphofructokinase: CK1_17200, CK1_36540.
(4) D-Fructose 1,6-bisphosphate <=> D-Glyceraldehyde 3-phosphate. D-Fructose 1,6-bisphosphate <=> Glycerone phosphate + D-Glyceraldehyde 3-phosphate (R01068, EC 4.1.2.13). Catalysed by fructose-bisphosphate aldolase, class II: CK1_01430, CK1_35770.

Further reactions:
  2-Phospho-D-glycerate <=> Phosphoenolpyruvate. 2-Phospho-D-glycerate <=> Phosphoenolpyruvate + H2O (R00658, EC 4.2.1.11). Catalysed by enolase 1/2/3: CK1_01230, CK1_31180.
  Coenzyme M 7-mercaptoheptanoylthreonine-phosphate heterodisulfide => Coenzyme B + Coenzyme M. Coenzyme B + Coenzyme M + 2 Oxidized ferredoxin <=> Coenzyme M 7-mercaptoheptanoylthreonine-phosphate heterodisulfide + 2 Reduced ferredoxin + 2 H+ (R11931, EC 1.8.7.3). Catalysed by heterodisulfide reductase subunit B2: CK1_05040; heterodisulfide reductase subunit C2: CK1_05050.
  Coenzyme M 7-mercaptoheptanoylthreonine-phosphate heterodisulfide => Coenzyme B + Coenzyme M. Coenzyme B + Coenzyme M + 2 Coenzyme F420 + 2 Reduced ferredoxin + 2 H+ <=> Coenzyme M 7-mercaptoheptanoylthreonine-phosphate heterodisulfide + 2 Reduced coenzyme F420 + 2 Oxidized ferredoxin (R11928, EC 1.8.98.4). Catalysed by heterodisulfide reductase subunit B2: CK1_05040; heterodisulfide reductase subunit C2: CK1_05050.
  Coenzyme M 7-mercaptoheptanoylthreonine-phosphate heterodisulfide => Coenzyme B + Coenzyme M. Coenzyme B + Coenzyme M + 2 Reduced ferredoxin + 2 H+ <=> Coenzyme M 7-mercaptoheptanoylthreonine-phosphate heterodisulfide + 2 Oxidized ferredoxin + 2 Hydrogen (R11943, EC 1.8.98.5). Catalysed by heterodisulfide reductase subunit B2: CK1_05040; heterodisulfide reductase subunit C2: CK1_05050; F420-non-reducing hydrogenase iron-sulfur subunit: CK1_05070.
  Coenzyme M 7-mercaptoheptanoylthreonine-phosphate heterodisulfide => Coenzyme B + Coenzyme M. Coenzyme B + Coenzyme M + 2 Reduced ferredoxin + 2 CO2 + 2 H+ <=> Coenzyme M 7-mercaptoheptanoylthreonine-phosphate heterodisulfide + 2 Oxidized ferredoxin + 2 Formate (R11944, EC 1.8.98.6). Catalysed by formate dehydrogenase (coenzyme F420) beta subunit: CK1_05080; heterodisulfide reductase subunit B2: CK1_05040; heterodisulfide reductase subunit C2: CK1_05050; F420-non-reducing hydrogenase iron-sulfur subunit: CK1_05070.
  Acetate <=> Acetyl phosphate. ATP + Acetate <=> ADP + Acetyl phosphate (R00315, EC 2.7.2.1). Catalysed by acetate kinase: CK1_12030.
  Acetyl phosphate <=> Acetyl-CoA. Acetyl-CoA + Orthophosphate <=> CoA + Acetyl phosphate (R00230, EC 2.3.1.8). Catalysed by phosphate acetyltransferase: CK1_12040.
  Acetyl-CoA => 5-Methyl-5,6,7,8-tetrahydromethanopterin. Acetyl-CoA + 5,6,7,8-Tetrahydromethanopterin <=> CoA + 5-Methyl-5,6,7,8-tetrahydromethanopterin + CO (R09096). Catalysed by acetyl-CoA decarbonylase/synthase, CODH/ACS complex subunit delta: CK1_12660; acetyl-CoA decarbonylase/synthase, CODH/ACS complex subunit gamma: CK1_12650.
  (2R)-3-Sulfolactate => 3-Sulfopyruvate. (2R)-3-Sulfolactate + NAD+ <=> 3-Sulfopyruvate + NADH + H+ (R07136, EC 1.1.1.337). Catalysed by L-2-hydroxycarboxylate dehydrogenase (NAD+): CK1_23260, CK1_39560.
  D-Fructose 1,6-bisphosphate => D-Fructose 6-phosphate. D-Fructose 1,6-bisphosphate + H2O <=> D-Fructose 6-phosphate + Orthophosphate (R00762, EC 3.1.3.11). Catalysed by fructose-1,6-bisphosphatase III: CK1_00530.
  CO2 <=> CO. CO + H2O + 2 Oxidized ferredoxin <=> CO2 + 2 Reduced ferredoxin + 2 H+ (R07157, EC 1.2.7.4). Catalysed by anaerobic carbon-monoxide dehydrogenase catalytic subunit: CK1_12690.
  CO => Acetyl-CoA. Acetyl-CoA + Tetrahydrosarcinapterin <=> CoA + 5-Methyl-H4SPT + CO (R10219). Catalysed by acetyl-CoA decarbonylase/synthase, CODH/ACS complex subunit delta: CK1_12660; acetyl-CoA decarbonylase/synthase, CODH/ACS complex subunit gamma: CK1_12650.
  2-Phospho-D-glycerate <=> 3-Phospho-D-glycerate (R01518, EC 5.4.2.12). Catalysed by 2,3-bisphosphoglycerate-independent phosphoglycerate mutase: CK1_34020.
  Formate => CO2. Formate + Coenzyme F420 <=> CO2 + Reduced coenzyme F420 (R10797, EC 1.17.98.3). Catalysed by formate dehydrogenase (coenzyme F420) beta subunit: CK1_05080.

Modules complete in this genome:
  Serine biosynthesis, glycerate-3P => serine (M00020)
